Pathway: Pantothenate and CoA biosynthesis - Pantoea vagans C9-1
KEGG pathway pva00770
Organism: Pantoea vagans C9-1 (Prokaryotes > Bacteria > Enterobacteria > Pantoea)
Derived from the reference map by orthology, which does not show that the pathway is active here.
Class: Metabolism > Metabolism of cofactors and vitamins

## Pantothenate biosynthesis, valine/L-aspartate => pantothenate (module M00119, complete in this genome)
1) L-Valine <=> 3-Methyl-2-oxobutanoic acid. L-Valine + 2-Oxoglutarate <=> 3-Methyl-2-oxobutanoic acid + L-Glutamate (R01214, EC 2.6.1.42). Catalysed by branched-chain amino acid aminotransferase: ilvE (Pvag_3109).
2) 3-Methyl-2-oxobutanoic acid => 2-Dehydropantoate. 5,10-Methylenetetrahydrofolate + 3-Methyl-2-oxobutanoic acid + H2O <=> Tetrahydrofolate + 2-Dehydropantoate (R01226, EC 2.1.2.11). Catalysed by 3-methyl-2-oxobutanoate hydroxymethyltransferase: panB (Pvag_0179).
3) 2-Dehydropantoate <=> (R)-Pantoate. (R)-Pantoate + NADP+ <=> 2-Dehydropantoate + NADPH + H+ (R02472, EC 1.1.1.169). Catalysed by 2-dehydropantoate 2-reductase: apba1 (Pvag_0364), apba3 (Pvag_1932).
4) New starting compound: L-Aspartate => beta-Alanine. L-Aspartate <=> beta-Alanine + CO2 (R00489, EC 4.1.1.11). Catalysed by aspartate 1-decarboxylase: panD (Pvag_0177).
5) (R)-Pantoate + beta-Alanine => Pantothenate. ATP + (R)-Pantoate + beta-Alanine <=> AMP + Diphosphate + Pantothenate (R02473, EC 6.3.2.1). Catalysed by pantoate--beta-alanine ligase: panC (Pvag_0178).

## Coenzyme A biosynthesis, pantothenate => CoA (module M00120, complete in this genome)
1) Pantothenate => D-4'-Phosphopantothenate. ATP + Pantothenate <=> ADP + D-4'-Phosphopantothenate (R03018, EC 2.7.1.33). Catalysed by type I pantothenate kinase: coaA (Pvag_3454).
2) D-4'-Phosphopantothenate => (R)-4'-Phosphopantothenoyl-L-cysteine. CTP + D-4'-Phosphopantothenate + L-Cysteine <=> CMP + Diphosphate + (R)-4'-Phosphopantothenoyl-L-cysteine (R04231, EC 6.3.2.5). Catalysed by phosphopantothenoylcysteine decarboxylase / phosphopantothenate---cysteine ligase: coaBC (Pvag_3197).
3) (R)-4'-Phosphopantothenoyl-L-cysteine => Pantetheine 4'-phosphate. (R)-4'-Phosphopantothenoyl-L-cysteine <=> Pantetheine 4'-phosphate + CO2 (R03269, EC 4.1.1.36). Catalysed by phosphopantothenoylcysteine decarboxylase / phosphopantothenate---cysteine ligase: coaBC.
4) Pantetheine 4'-phosphate <=> Dephospho-CoA. ATP + Pantetheine 4'-phosphate <=> Diphosphate + Dephospho-CoA (R03035, EC 2.7.7.3). Catalysed by pantetheine-phosphate adenylyltransferase: coaD (Pvag_3192).
5) Dephospho-CoA => CoA. ATP + Dephospho-CoA <=> ADP + CoA (R00130, EC 2.7.1.24). Catalysed by dephospho-CoA kinase: coaE (Pvag_0135).

## Further reactions
3-Aminopropanal => beta-Alanine. 3-Aminopropanal + NAD+ + H2O <=> beta-Alanine + NADH + H+ (R00904, EC 1.2.1.3). Catalysed by aldehyde dehydrogenase (NAD+): aldH (Pvag_1888).
Pantetheine 4'-phosphate <=> Dephospho-CoA. Dephospho-CoA + H2O <=> Pantetheine 4'-phosphate + AMP (R03036, EC 3.6.1.9). Catalysed by nucleoside triphosphate diphosphatase: mazG (Pvag_2460).
CoA + Apo-[acyl-carrier protein] => Acyl-carrier protein + Adenosine 3',5'-bisphosphate. CoA + Apo-[acyl-carrier protein] <=> Adenosine 3',5'-bisphosphate + Acyl-carrier protein (R01625, EC 2.7.8.7). Catalysed by holo-[acyl-carrier protein] synthase: acpS (Pvag_2311); enterobactin synthetase component D / holo-[acyl-carrier protein] synthase: entD (Pvag_2066).
Pyruvate => (S)-2-Acetolactate. (S)-2-Acetolactate + CO2 <=> 2 Pyruvate (R00226, EC 2.2.1.6). Catalysed by acetolactate synthase I/II/III large subunit: ilvI (Pvag_0109), ilvG (Pvag_3111), alsS (Pvag_pPag10120); acetolactate synthase I/III small subunit: ilvH (Pvag_0110); acetolactate synthase II small subunit: ilvM (Pvag_3110).
(S)-2-Acetolactate => (R)-2,3-Dihydroxy-3-methylbutanoate. (R)-2,3-Dihydroxy-3-methylbutanoate + NADP+ <=> (S)-2-Acetolactate + NADPH + H+ (R04439, EC 1.1.1.86). Catalysed by ketol-acid reductoisomerase: ilvC (Pvag_3105).
(R)-2,3-Dihydroxy-3-methylbutanoate => 3-Methyl-2-oxobutanoic acid. (R)-2,3-Dihydroxy-3-methylbutanoate <=> 3-Methyl-2-oxobutanoic acid + H2O (R04441, EC 4.2.1.9). Catalysed by dihydroxy-acid dehydratase: ilvD (Pvag_3108).
Pantetheine => Pantetheine 4'-phosphate. ATP + Pantetheine <=> ADP + Pantetheine 4'-phosphate (R02971, EC 2.7.1.33). Catalysed by type I pantothenate kinase: coaA.
N-((R)-Pantothenoyl)-L-cysteine => (R)-4'-Phosphopantothenoyl-L-cysteine. ATP + N-((R)-Pantothenoyl)-L-cysteine <=> ADP + (R)-4'-Phosphopantothenoyl-L-cysteine (R04391, EC 2.7.1.33). Catalysed by type I pantothenate kinase: coaA.

## Compounds on the reference map, across all species
CoA; Pyruvate; L-Aspartate; Adenosine 3',5'-bisphosphate; L-Cysteine; beta-Alanine; Uracil; 3-Methyl-2-oxobutanoic acid; L-Valine; Acyl-carrier protein; 5,6-Dihydrouracil; (R)-Pantoate; Spermine; Pantetheine; Pantothenate; Dephospho-CoA; 2-Dehydropantoate; (R)-4-Dehydropantoate; (R)-3,3-Dimethylmalate; Pantetheine 4'-phosphate; 3-Ureidopropionate; D-4'-Phosphopantothenate; Apo-[acyl-carrier protein]; N-((R)-Pantothenoyl)-L-cysteine; (R)-2,3-Dihydroxy-3-methylbutanoate; (R)-4'-Phosphopantothenoyl-L-cysteine; 3-Aminopropanal; Pantothenol; (S)-2-Acetolactate; (R)-4-Phosphopantoate

## Modules complete in this genome
Valine/isoleucine biosynthesis, pyruvate => valine / 2-oxobutanoate => isoleucine (M00019)
Pantothenate biosynthesis, valine/L-aspartate => pantothenate (M00119)
Coenzyme A biosynthesis, pantothenate => CoA (M00120)

## Related pathways
Glycolysis / Gluconeogenesis; Pyrimidine metabolism; Alanine, aspartate and glutamate metabolism; Cysteine and methionine metabolism; Arginine and proline metabolism; beta-Alanine metabolism; Propanoate metabolism
